EIF5A hypusination in Ceratocystis platani

Class: Protein modification. Proteins placed by automatic annotation (unreviewed entries).

Member: deoxyhypusine monooxygenase (EC 1.14.99.29). Genes: LIA1 (CFO_g12, A0A0F8DP97)
  [eIF5A protein]-deoxyhypusine + AH2 + O2 = [eIF5A protein]-hypusine + A + H2O [RHEA:14101]
